Pantothenate/CoA biosynthesis in Entomobacter blattae G55GP

Genome GCF_014672835.1 (Alphaproteobacteria); 6 of 13 orthologous groups present.

- PanB, Ketopantoate hydroxymethyltransferase (COG0413; EC 2.1.2.11): JGUZn3_RS05535 (WP_203414651.1, 282 aa)
- PanC, Pantothenate synthetase (pantoate--beta-alanine ligase, AMP-forming) (COG0414; EC 6.3.2.1): JGUZn3_RS03085 (WP_203414273.1, 285 aa)
- CoaA, Pantothenate kinase (COG1072; EC 2.7.1.33): JGUZn3_RS02535 (WP_203414181.1, 214 aa)
- CoaBC, Phosphopantothenoylcysteine synthetase (COG0452; EC 4.1.1.36;EC 6.3.2.5): JGUZn3_RS03785 (WP_203414385.1, 151 aa), JGUZn3_RS08770 (WP_203413167.1, 426 aa)
- CoaD, Phosphopantetheine adenylyltransferase (COG0669; EC 2.7.7.3): JGUZn3_RS10845 (WP_238996813.1, 183 aa)
- CoaE, Dephospho-CoA kinase (COG0237; EC 2.7.1.24): JGUZn3_RS07325 (WP_203412915.1, 207 aa)
Not found in this genome: PanE (COG1893), PanD (COG0853), GadA (COG0076), aPPS (COG1701), PanK (COG5146), PoK (COG1829), CAB4 (COG1019)
